Organism: Halomonas aestuarii. Proteins placed by automatic annotation (unreviewed entries).

Sub-pathway: malonyl-CoA from acetyl-CoA
Step 1 of 1: biotin carboxylase (EC 6.3.4.14). Genes: BOX17_13770 (A0A1J0VIT9)
  N(6)-biotinyl-L-lysyl-[protein] + hydrogencarbonate + ATP = N(6)-carboxybiotinyl-L-lysyl-[protein] + ADP + phosphate + H(+) [RHEA:13501]
Step 1 of 1: acetyl-CoA carboxytransferase (EC 2.1.3.15). Genes: accD (BOX17_14090, A0A1J0VIX1)
  N(6)-carboxybiotinyl-L-lysyl-[protein] + acetyl-CoA = N(6)-biotinyl-L-lysyl-[protein] + malonyl-CoA [RHEA:54728]

Pathway: malonyl-CoA biosynthesis (lipid metabolism) in Halomonas aestuarii.
